# Folate transport and metabolism - Muriicola soli
KEGG pathway mur04981
Organism: Muriicola soli (Prokaryotes > Bacteria > Bacteroidota > Muriicola)
Projected from a reference pathway through KEGG orthologs, so not all of it need apply to this organism.
Class: Organismal Systems > Digestive system

## Genes
- EQY75_12065: 5-formyltetrahydrofolate cyclo-ligase [K01934; EC 6.3.3.2]
- EQY75_01655: dihydrofolate reductase [K00287; EC 1.5.1.3]
- EQY75_07280: serine hydroxymethyltransferase [K00600; EC 2.1.2.1]
- EQY75_01680: thymidylate synthase [K00560; EC 2.1.1.45]
- EQY75_01755: 5-methyltetrahydrofolate--homocysteine methyltransferase [K00548; EC 2.1.1.13]
- metH (EQY75_01760): methionine synthase [K00548; EC 2.1.1.13]
